EIF5A hypusination in candidate division MSBL1 archaeon SCGC-AAA261G05

Class: Protein modification. Proteins placed by automatic annotation (unreviewed entries).

Member: deoxyhypusine synthase (EC 2.5.1.46). Genes: dys (AKJ47_00830, A0A133VC91)
  [eIF5A protein]-L-lysine + spermidine = [eIF5A protein]-deoxyhypusine + propane-1,3-diamine [RHEA:33299]
